Taurine and hypotaurine metabolism - Mycoplasmopsis bovirhinis
KEGG pathway mboh00430
Organism: Mycoplasmopsis bovirhinis (Prokaryotes > Bacteria > Mycoplasmatota > Mycoplasmopsis)
The steps and any description are KEGG's general ones. This genome's genes are matched to them by orthology.
Only part of this genome's gene assignments is listed here.
Class: Metabolism > Metabolism of other amino acids

Reactions:
* Acetyl phosphate <=> Acetate. ATP + Acetate <=> ADP + Acetyl phosphate (R00315, EC 2.7.2.1). Catalysed by acetate kinase: CO229_03155.
